TRNA-queuosine biosynthesis in Salinibacillus kushneri

Class: tRNA modification. Proteins placed by automatic annotation (unreviewed entries).

Member: preQ1 synthase (EC 1.7.1.13). Genes: queF (SAMN05421676_107133, A0A1I0GR08)
  7-aminomethyl-7-carbaguanine + 2 NADP(+) = 7-cyano-7-carbaguanine + 2 NADPH + 3 H(+) [RHEA:13409]
Member: tRNA-guanosine(34) preQ1 transglycosylase (EC 2.4.2.29). Genes: tgt (SAMN05421676_106269, A0A1I0G939)
  7-aminomethyl-7-carbaguanine + guanosine(34) in tRNA = 7-aminomethyl-7-carbaguanosine(34) in tRNA + guanine [RHEA:24104]
Member: S-adenosylmethionine:tRNA ribosyltransferase-isomerase (EC 2.4.99.17). Genes: queA (SAMN05421676_106270, A0A1I0G975)
  7-aminomethyl-7-carbaguanosine(34) in tRNA + S-adenosyl-L-methionine = epoxyqueuosine(34) in tRNA + adenine + L-methionine + 2 H(+) [RHEA:32155]
